A KEGG organism pathway
Organism: Turicibacter sanguinis (Prokaryotes > Bacteria > other Bacillota > Turicibacter)
Projected from a reference pathway through KEGG orthologs, so not all of it need apply to this organism.

## Reactions
L-Tyrosine => L-Tyrosyl-tRNA(Tyr). ATP + L-Tyrosine + tRNA(Tyr) <=> AMP + Diphosphate + L-Tyrosyl-tRNA(Tyr) (R02918, EC 6.1.1.1). Catalysed by tyrosyl-tRNA synthetase: HLK68_09665.
L-Alanine => L-Alanyl-tRNA. ATP + L-Alanine + tRNA(Ala) <=> AMP + Diphosphate + L-Alanyl-tRNA (R03038, EC 6.1.1.7). Catalysed by alanyl-tRNA synthetase: alaS (HLK68_13055).
L-Arginine => L-Arginyl-tRNA(Arg). ATP + L-Arginine + tRNA(Arg) <=> AMP + Diphosphate + L-Arginyl-tRNA(Arg) (R03646, EC 6.1.1.19). Catalysed by arginyl-tRNA synthetase: HLK68_05175.
L-Asparagine => L-Asparaginyl-tRNA(Asn). ATP + L-Asparagine + tRNA(Asn) <=> AMP + Diphosphate + L-Asparaginyl-tRNA(Asn) (R03648, EC 6.1.1.22). Catalysed by asparaginyl-tRNA synthetase: asnS (HLK68_05135).
L-Cysteine => L-Cysteinyl-tRNA(Cys). ATP + L-Cysteine + tRNA(Cys) <=> AMP + Diphosphate + L-Cysteinyl-tRNA(Cys) (R03650, EC 6.1.1.16). Catalysed by cysteinyl-tRNA synthetase: HLK68_05465.
L-Glutamate => L-Glutamyl-tRNA(Gln). ATP + L-Glutamate + tRNA(Gln) <=> AMP + Diphosphate + L-Glutamyl-tRNA(Gln) (R03651, EC 6.1.1.24). Catalysed by nondiscriminating glutamyl-tRNA synthetase: HLK68_05440.
L-Glutamine => Glutaminyl-tRNA. ATP + L-Glutamine + tRNA(Gln) <=> AMP + Diphosphate + Glutaminyl-tRNA (R03652, EC 6.1.1.18). Catalysed by glutaminyl-tRNA synthetase: HLK68_06890.
Glycine => Glycyl-tRNA(Gly). ATP + Glycine + tRNA(Gly) <=> AMP + Diphosphate + Glycyl-tRNA(Gly) (R03654, EC 6.1.1.14). Catalysed by glycyl-tRNA synthetase: HLK68_09620.
L-Histidine => L-Histidyl-tRNA(His). ATP + L-Histidine + tRNA(His) <=> AMP + Diphosphate + L-Histidyl-tRNA(His) (R03655, EC 6.1.1.21). Catalysed by histidyl-tRNA synthetase: HLK68_00245.
L-Isoleucine => L-Isoleucyl-tRNA(Ile). ATP + L-Isoleucine + tRNA(Ile) <=> AMP + Diphosphate + L-Isoleucyl-tRNA(Ile) (R03656, EC 6.1.1.5). Catalysed by isoleucyl-tRNA synthetase: ileS (HLK68_13405).
L-Leucine => L-Leucyl-tRNA. ATP + L-Leucine + tRNA(Leu) <=> AMP + Diphosphate + L-Leucyl-tRNA (R03657, EC 6.1.1.4). Catalysed by leucyl-tRNA synthetase: HLK68_01485.
L-Lysine => L-Lysyl-tRNA. ATP + L-Lysine + tRNA(Lys) <=> AMP + Diphosphate + L-Lysyl-tRNA (R03658, EC 6.1.1.6). Catalysed by lysyl-tRNA synthetase, class II: lysS (HLK68_05290).
L-Methionine => L-Methionyl-tRNA. ATP + L-Methionine + tRNA(Met) <=> AMP + Diphosphate + L-Methionyl-tRNA (R03659, EC 6.1.1.10). Catalysed by methionyl-tRNA synthetase: metG (HLK68_03195).
L-Methionyl-tRNA + 10-Formyltetrahydrofolate <=> Tetrahydrofolate + N-Formylmethionyl-tRNA (R03940, EC 2.1.2.9). Catalysed by methionyl-tRNA formyltransferase: HLK68_14330.
L-Phenylalanine => L-Phenylalanyl-tRNA(Phe). ATP + L-Phenylalanine + tRNA(Phe) <=> AMP + Diphosphate + L-Phenylalanyl-tRNA(Phe) (R03660, EC 6.1.1.20). Catalysed by phenylalanyl-tRNA synthetase alpha chain: pheS (HLK68_09645); phenylalanyl-tRNA synthetase beta chain: HLK68_09650.
L-Proline => L-Prolyl-tRNA(Pro). ATP + L-Proline + tRNA(Pro) <=> AMP + Diphosphate + L-Prolyl-tRNA(Pro) (R03661, EC 6.1.1.15). Catalysed by prolyl-tRNA synthetase: HLK68_11425, proS (HLK68_13700).
L-Serine => L-Seryl-tRNA(Ser). ATP + L-Serine + tRNA(Ser) <=> AMP + Diphosphate + L-Seryl-tRNA(Ser) (R03662, EC 6.1.1.11). Catalysed by seryl-tRNA synthetase: serS (HLK68_05025).
L-Threonine => L-Threonyl-tRNA(Thr). ATP + L-Threonine + tRNA(Thr) <=> AMP + Diphosphate + L-Threonyl-tRNA(Thr) (R03663, EC 6.1.1.3). Catalysed by threonyl-tRNA synthetase: thrS (HLK68_00985).
L-Tryptophan => L-Tryptophanyl-tRNA(Trp). ATP + L-Tryptophan + tRNA(Trp) <=> AMP + Diphosphate + L-Tryptophanyl-tRNA(Trp) (R03664, EC 6.1.1.2). Catalysed by tryptophanyl-tRNA synthetase: trpS (HLK68_12205).
L-Valine => L-Valyl-tRNA(Val). ATP + L-Valine + tRNA(Val) <=> AMP + Diphosphate + L-Valyl-tRNA(Val) (R03665, EC 6.1.1.9). Catalysed by valyl-tRNA synthetase: HLK68_00945.
L-Aspartate => L-Aspartyl-tRNA(Asp). tRNA(Asp) + L-Aspartate + ATP <=> L-Aspartyl-tRNA(Asp) + Diphosphate + AMP (R05577, EC 6.1.1.12). Catalysed by aspartyl-tRNA synthetase: aspS (HLK68_00240).
L-Glutamate => L-Glutamyl-tRNA(Glu). tRNA(Glu) + L-Glutamate + ATP <=> L-Glutamyl-tRNA(Glu) + Diphosphate + AMP (R05578, EC 6.1.1.24). Catalysed by nondiscriminating glutamyl-tRNA synthetase: HLK68_05440.
L-Serine => L-Seryl-tRNA(Sec). ATP + L-Serine + tRNA(Sec) <=> AMP + Diphosphate + L-Seryl-tRNA(Sec) (R08218, EC 6.1.1.11). Catalysed by seryl-tRNA synthetase: serS.

## Other genes on the map
HLK68_00550: tRNA-Ala [K14218]
HLK68_01250: tRNA-Ala [K14218]
HLK68_03340: tRNA-Ala [K14218]
HLK68_03405: tRNA-Ala [K14218]
HLK68_04220: tRNA-Ala [K14218]
HLK68_10065: tRNA-Ala [K14218]
HLK68_00560: tRNA-Arg [K14219]
HLK68_00680: tRNA-Arg [K14219]
HLK68_03350: tRNA-Arg [K14219]
HLK68_06550: tRNA-Arg [K14219]
HLK68_10050: tRNA-Arg [K14219]
HLK68_13555: tRNA-Arg [K14219]
HLK68_14195: tRNA-Arg [K14219]
HLK68_00500: tRNA-Asn [K14220]
HLK68_00625: tRNA-Asn [K14220]
HLK68_03390: tRNA-Asn [K14220]
HLK68_08350: tRNA-Asn [K14220]
HLK68_00530: tRNA-Asp [K14221]
HLK68_00655: tRNA-Asp [K14221]
HLK68_01200: tRNA-Asp [K14221]
HLK68_01230: tRNA-Asp [K14221]
HLK68_03315: tRNA-Asp [K14221]
HLK68_06530: tRNA-Asp [K14221]
HLK68_06555: tRNA-Asp [K14221]
HLK68_08380: tRNA-Cys [K14222]
HLK68_08410: tRNA-Cys [K14222]
HLK68_00445: tRNA-Gln [K14223]
HLK68_00575: tRNA-Gln [K14223]
HLK68_00695: tRNA-Gln [K14223]
HLK68_03365: tRNA-Gln [K14223]
HLK68_00460: tRNA-Glu [K14224]
HLK68_00495: tRNA-Glu [K14224]
HLK68_00595: tRNA-Glu [K14224]
HLK68_00620: tRNA-Glu [K14224]
HLK68_00715: tRNA-Glu [K14224]
HLK68_03385: tRNA-Glu [K14224]
HLK68_06525: tRNA-Glu [K14224]
HLK68_06560: tRNA-Glu [K14224]
HLK68_08355: tRNA-Glu [K14224]
HLK68_04165: tRNA-Gly [K14225]
HLK68_04205: tRNA-Gly [K14225]
HLK68_05200: tRNA-Gly [K14225]
HLK68_06540: tRNA-Gly [K14225]
HLK68_08375: tRNA-Gly [K14225]
HLK68_08405: tRNA-Gly [K14225]
HLK68_00480: tRNA-His [K14226]
HLK68_00605: tRNA-His [K14226]
HLK68_08370: tRNA-His [K14226]
HLK68_08400: tRNA-His [K14226]
HLK68_01255: tRNA-Ile [K14227]
HLK68_03410: tRNA-Ile [K14227]
HLK68_04225: tRNA-Ile [K14227]
HLK68_10060: tRNA-Ile [K14227]
HLK68_00435: tRNA-Leu [K14228]
HLK68_00510: tRNA-Leu [K14228]
HLK68_00565: tRNA-Leu [K14228]
HLK68_00635: tRNA-Leu [K14228]
HLK68_00685: tRNA-Leu [K14228]
HLK68_01215: tRNA-Leu [K14228]
HLK68_03295: tRNA-Leu [K14228]
HLK68_03355: tRNA-Leu [K14228]
HLK68_06545: tRNA-Leu [K14228]
HLK68_08385: tRNA-Leu [K14228]
HLK68_08415: tRNA-Leu [K14228]
HLK68_13565: tRNA-Leu [K14228]
HLK68_00440: tRNA-Lys [K14229]
HLK68_00515: tRNA-Lys [K14229]
HLK68_00570: tRNA-Lys [K14229]
HLK68_00640: tRNA-Lys [K14229]
HLK68_00690: tRNA-Lys [K14229]
HLK68_01220: tRNA-Lys [K14229]
HLK68_03300: tRNA-Lys [K14229]
HLK68_03360: tRNA-Lys [K14229]
HLK68_00535: tRNA-Met [K14230]
HLK68_00545: tRNA-Met [K14230]
HLK68_00660: tRNA-Met [K14230]
HLK68_00670: tRNA-Met [K14230]
HLK68_01205: tRNA-Met [K14230]
HLK68_01235: tRNA-Met [K14230]
HLK68_01245: tRNA-Met [K14230]
HLK68_03320: tRNA-Met [K14230]
HLK68_03330: tRNA-Ile [K14230]
HLK68_03335: tRNA-Met [K14230]
HLK68_00525: tRNA-Phe [K14231]
HLK68_00650: tRNA-Phe [K14231]
HLK68_01210: tRNA-Phe [K14231]
HLK68_01225: tRNA-Phe [K14231]
HLK68_03310: tRNA-Phe [K14231]
HLK68_00555: tRNA-Pro [K14232]
HLK68_00675: tRNA-Pro [K14232]
HLK68_03345: tRNA-Pro [K14232]
HLK68_06535: tRNA-Pro [K14232]
HLK68_00540: tRNA-Ser [K14233]
HLK68_00665: tRNA-Ser [K14233]
HLK68_01240: tRNA-Ser [K14233]
HLK68_03325: tRNA-Ser [K14233]
HLK68_03545: tRNA-Ser [K14233]
HLK68_06520: tRNA-Ser [K14233]
HLK68_00455: tRNA-Thr [K14234]
HLK68_00490: tRNA-Thr [K14234]
HLK68_00585: tRNA-Thr [K14234]
HLK68_00615: tRNA-Thr [K14234]
HLK68_00705: tRNA-Thr [K14234]
HLK68_03375: tRNA-Thr [K14234]
HLK68_06980: tRNA-Thr [K14234]
HLK68_08365: tRNA-Thr [K14234]
HLK68_08390: tRNA-Thr [K14234]
HLK68_00485: tRNA-Trp [K14235]
HLK68_00610: tRNA-Trp [K14235]
HLK68_08395: tRNA-Trp [K14235]
HLK68_00580: tRNA-Tyr [K14236]
HLK68_00700: tRNA-Tyr [K14236]
HLK68_03370: tRNA-Tyr [K14236]
HLK68_00450: tRNA-Val [K14237]
HLK68_00520: tRNA-Val [K14237]
HLK68_00590: tRNA-Val [K14237]
HLK68_00645: tRNA-Val [K14237]
HLK68_00710: tRNA-Val [K14237]
HLK68_03305: tRNA-Val [K14237]
HLK68_03380: tRNA-Val [K14237]
HLK68_08360: tRNA-Val [K14237]

Name of this pathway: Aminoacyl-tRNA biosynthesis - Turicibacter sanguinis
KEGG pathway tsg00970
Class: Genetic Information Processing > Translation
